Glutathione biosynthesis in Raphidocelis subcapitata

Class: Sulfur metabolism. Proteins placed by automatic annotation (unreviewed entries).

Sub-pathway: glutathione from L-cysteine and L-glutamate
Step 1 of 2: glutamate--cysteine ligase (EC 6.3.2.2). Genes: Rsub_07907 (A0A2V0P8C6)
  L-cysteine + L-glutamate + ATP = gamma-L-glutamyl-L-cysteine + ADP + phosphate + H(+) [RHEA:13285]
Step 2 of 2: glutathione synthase (EC 6.3.2.3). Genes: Rsub_07866 (A0A2V0P6P9)
  gamma-L-glutamyl-L-cysteine + glycine + ATP = glutathione + ADP + phosphate + H(+) [RHEA:13557]
